IMP biosynthesis via de novo pathway in Halosimplex pelagicum

Class: Purine metabolism. Proteins placed by automatic annotation (unreviewed entries).

Sub-pathway: 5-amino-1-(5-phospho-D-ribosyl)imidazole from N(2)-formyl-N(1)-(5-phospho-D-ribosyl)glycinamide
Step 1 of 2: phosphoribosylformylglycinamidine synthase (EC 6.3.5.3). Genes: purL (HZS54_16390, A0A7D5P819), purS (HZS54_05090, A0A7D5T2B9)
  N(2)-formyl-N(1)-(5-phospho-beta-D-ribosyl)glycinamide + L-glutamine + ATP + H2O = 2-formamido-N(1)-(5-O-phospho-beta-D-ribosyl)acetamidine + L-glutamate + ADP + phosphate + H(+) [RHEA:17129]
Step 1 of 2: phosphoribosylformylglycinamidine synthase (EC 6.3.5.3); glutaminase (EC 3.5.1.2). Genes: purQ (HZS54_05095, A0A7D5TR73)
  N(2)-formyl-N(1)-(5-phospho-beta-D-ribosyl)glycinamide + L-glutamine + ATP + H2O = 2-formamido-N(1)-(5-O-phospho-beta-D-ribosyl)acetamidine + L-glutamate + ADP + phosphate + H(+) [RHEA:17129]
  L-glutamine + H2O = L-glutamate + NH4(+) [RHEA:15889]
Step 2 of 2: phosphoribosylformylglycinamidine cyclo-ligase (EC 6.3.3.1). Genes: purM (HZS54_03060, A0A7D5TSL7)
  2-formamido-N(1)-(5-O-phospho-beta-D-ribosyl)acetamidine + ATP = 5-amino-1-(5-phospho-beta-D-ribosyl)imidazole + ADP + phosphate + H(+) [RHEA:23032]

Sub-pathway: 5-amino-1-(5-phospho-D-ribosyl)imidazole-4-carboxylate from 5-amino-1-(5-phospho-D-ribosyl)imidazole (N5-CAIR route)
Step 1 of 2: 5-(carboxyamino)imidazole ribonucleotide synthase (EC 6.3.4.18). Genes: purK (HZS54_14565, A0A7D5TC98)
  5-amino-1-(5-phospho-beta-D-ribosyl)imidazole + hydrogencarbonate + ATP = 5-carboxyamino-1-(5-phospho-D-ribosyl)imidazole + ADP + phosphate + 2 H(+) [RHEA:19317]
Step 2 of 2: 5-(carboxyamino)imidazole ribonucleotide mutase (EC 5.4.99.18). Genes: purE (HZS54_14555, A0A7D5SW27)
  5-carboxyamino-1-(5-phospho-D-ribosyl)imidazole + H(+) = 5-amino-1-(5-phospho-D-ribosyl)imidazole-4-carboxylate [RHEA:13193]

Sub-pathway: 5-amino-1-(5-phospho-D-ribosyl)imidazole-4-carboxamide from 5-amino-1-(5-phospho-D-ribosyl)imidazole-4-carboxylate
Step 2 of 2: adenylosuccinate lyase (EC 4.3.2.2). Genes: purB (HZS54_09330, A0A7D5TAX3)
  (2S)-2-[5-amino-1-(5-phospho-beta-D-ribosyl)imidazole-4-carboxamido]succinate = 5-amino-1-(5-phospho-beta-D-ribosyl)imidazole-4-carboxamide + fumarate [RHEA:23920]
  N(6)-(1,2-dicarboxyethyl)-AMP = fumarate + AMP [RHEA:16853]

Sub-pathway: IMP from 5-formamido-1-(5-phospho-D-ribosyl)imidazole-4-carboxamide
Step 1 of 1: IMP cyclohydrolase (EC 3.5.4.10). Genes: purO (HZS54_01315, A0A7D5T308)
  IMP + H2O = 5-formamido-1-(5-phospho-D-ribosyl)imidazole-4-carboxamide [RHEA:18445]

Sub-pathway: N(1)-(5-phospho-D-ribosyl)glycinamide from 5-phospho-alpha-D-ribose 1-diphosphate
Step 1 of 2: amidophosphoribosyltransferase (EC 2.4.2.14). Genes: purF (HZS54_21155, A0A7D5TBS3)
  5-phospho-beta-D-ribosylamine + L-glutamate + diphosphate = 5-phospho-alpha-D-ribose 1-diphosphate + L-glutamine + H2O [RHEA:14905]
Step 2 of 2: phosphoribosylamine--glycine ligase (EC 6.3.4.13). Genes: purD (HZS54_19605, A0A7D5PD11)
  5-phospho-beta-D-ribosylamine + glycine + ATP = N(1)-(5-phospho-beta-D-ribosyl)glycinamide + ADP + phosphate + H(+) [RHEA:17453]

Not placed at a step:
Other members. Genes: HZS54_05065 (A0A7D5P529), HZS54_23730 (A0A7D5SY36)
